Organism: Mus musculus (translated from human by orthology)

Regulation collected from pathway and interaction resources:
E2f4 (Transcription factor E2F4) regulates transcription of [this gene product] [HTRIdb; PMID 17531812]

Target: Coa6
Identifier: Q8BGD8
Protein name: Cytochrome c oxidase assembly factor 6 homolog